Organism: Streptomyces atratus. Proteins placed by automatic annotation (unreviewed entries).

Sub-pathway: L-valine from pyruvate
Step 1 of 4: acetolactate synthase (EC 2.2.1.6). Genes: SAMN02787144_1012172 (A0A1K2D4P5), SAMN02787144_1012173 (A0A1K2D6E9), SAMN02787144_102770 (A0A1K2F0I8), SAMN02787144_102771 (A0A1K2F1P5)
  2 pyruvate + H(+) = (2S)-2-acetolactate + CO2 [RHEA:25249]
Step 3 of 4: dihydroxy-acid dehydratase (EC 4.2.1.9). Genes: ilvD (SAMN02787144_101410, A0A1K2DEY3)
  (2R)-2,3-dihydroxy-3-methylbutanoate = 3-methyl-2-oxobutanoate + H2O [RHEA:24809]
  (2R,3R)-2,3-dihydroxy-3-methylpentanoate = (S)-3-methyl-2-oxopentanoate + H2O [RHEA:27694]
Step 4 of 4: branched-chain-amino-acid transaminase (EC 2.6.1.42). Genes: SAMN02787144_1015156 (A0A1K2DVU8)
  L-leucine + 2-oxoglutarate = 4-methyl-2-oxopentanoate + L-glutamate [RHEA:18321]
  L-valine + 2-oxoglutarate = 3-methyl-2-oxobutanoate + L-glutamate [RHEA:24813]
  L-isoleucine + 2-oxoglutarate = (S)-3-methyl-2-oxopentanoate + L-glutamate [RHEA:24801]
Step 4 of 4: branched-chain-amino-acid transaminase (EC 2.6.1.42). Genes: SAMN02787144_102485 (A0A1K2EYM8)
  L-isoleucine + 2-oxoglutarate = (S)-3-methyl-2-oxopentanoate + L-glutamate [RHEA:24801]
  L-valine + 2-oxoglutarate = 3-methyl-2-oxobutanoate + L-glutamate [RHEA:24813]
  L-leucine + 2-oxoglutarate = 4-methyl-2-oxopentanoate + L-glutamate [RHEA:18321]

Not placed at a step:
Other members. Genes: SAMN02787144_1015169 (A0A1K2DUX2)

Pathway: L-valine biosynthesis (amino-acid biosynthesis) in Streptomyces atratus.
